Brassinosteroid biosynthesis - Raphanus sativus (radish)
KEGG pathway rsz00905
Organism: Raphanus sativus (radish) (Eukaryotes > Plants > Eudicots > Mustard family)
Derived from the reference map by orthology, which does not show that the pathway is active here.
Class: Metabolism > Metabolism of terpenoids and polyketides

Castasterone biosynthesis, plants, campesterol => castasterone (module M00371, partly present):
(1) Campesterol => 22alpha-Hydroxy-campesterol. Campesterol + Oxygen + [Reduced NADPH---hemoprotein reductase] <=> 22alpha-Hydroxy-campesterol + [Oxidized NADPH---hemoprotein reductase] + H2O (R07445, EC 1.14.14.178). Catalysed by steroid 22S-hydroxylase: 108809973, 108826420; steroid 22S-hydroxylase: 108816728, 108841135.
(2) 22alpha-Hydroxy-campesterol => (22S)-22-Hydroxycampest-4-en-3-one. 22alpha-Hydroxy-campesterol + [Reduced NADPH---hemoprotein reductase] + Oxygen <=> (22S)-22-Hydroxycampest-4-en-3-one + [Oxidized NADPH---hemoprotein reductase] + 2 H2O (R07446, EC 1.14.19.79). Catalysed by 3beta,22alpha-dihydroxysteroid 3-dehydrogenase: 108816976, 108841893, 108845671.
(3) (22S)-22-Hydroxycampest-4-en-3-one => 22alpha-Hydroxy-5alpha-campestan-3-one. (22S)-22-Hydroxycampest-4-en-3-one + NADPH + H+ <=> 22alpha-Hydroxy-5alpha-campestan-3-one + NADP+ (R07447, EC 1.3.1.22). Catalysed by steroid 5-alpha-reductase: 108854331.
(4) 22alpha-Hydroxy-5alpha-campestan-3-one => 3-Dehydro-6-deoxoteasterone. 22alpha-Hydroxy-5alpha-campestan-3-one + [Reduced NADPH---hemoprotein reductase] + Oxygen <=> 3-Dehydro-6-deoxoteasterone + [Oxidized NADPH---hemoprotein reductase] + H2O (R07791, EC 1.14.14.147). Catalysed by 3-epi-6-deoxocathasterone 23-monooxygenase: 108839589, 108849049, 130502480, 130505171; 3-epi-6-deoxocathasterone 23-monooxygenase: 108805921, 108857636.
(5) 3-Dehydro-6-deoxoteasterone <=> 6-Deoxotyphasterol. Reaction R07473. No gene is listed for this step.
(6) 6-Deoxotyphasterol => 6-Deoxocastasterone. Reaction R07474. No gene is listed for this step.
(7) 6-Deoxocastasterone => 6alpha-Hydroxycastasterone. 6-Deoxocastasterone + Oxygen + [Reduced NADPH---hemoprotein reductase] <=> 6alpha-Hydroxycastasterone + H2O + [Oxidized NADPH---hemoprotein reductase] (R07450, EC 1.14.14.179). Catalysed by brassinosteroid 6-oxygenase: 108837548; brassinosteroid 6-oxygenase / brassinolide synthase: 108807315, 108825972, 108849348.
(8) 6alpha-Hydroxycastasterone => Castasterone. 6alpha-Hydroxycastasterone + Oxygen + [Reduced NADPH---hemoprotein reductase] <=> Castasterone + 2 H2O + [Oxidized NADPH---hemoprotein reductase] (R07451, EC 1.14.14.179). Catalysed by brassinosteroid 6-oxygenase: 108837548; brassinosteroid 6-oxygenase / brassinolide synthase: 108807315, 108825972, 108849348.

Further reactions:
  Campest-4-en-3-one => 5alpha-Campestan-3-one. Campest-4-en-3-one + NADPH + H+ <=> 5alpha-Campestan-3-one + NADP+ (R07429, EC 1.3.1.22). Catalysed by steroid 5-alpha-reductase: 108854331.
  5alpha-Campestan-3-one => 22alpha-Hydroxy-5alpha-campestan-3-one. 5alpha-Campestan-3-one + Oxygen + [Reduced NADPH---hemoprotein reductase] <=> 22alpha-Hydroxy-5alpha-campestan-3-one + [Oxidized NADPH---hemoprotein reductase] + H2O (R07453, EC 1.14.14.178). Catalysed by steroid 22S-hydroxylase: 108809973, 108826420; steroid 22S-hydroxylase: 108816728, 108841135.
  6-Deoxocathasterone => 6-Deoxoteasterone. 6-Deoxocathasterone + Oxygen <=> 6-Deoxoteasterone + H2O (R07448, EC 1.14.-.-). Catalysed by 3-epi-6-deoxocathasterone 23-monooxygenase: 108839589, 108849049, 130502480, 130505171; 3-epi-6-deoxocathasterone 23-monooxygenase: 108805921, 108857636.
  3-Dehydro-6-deoxoteasterone => 3-Dehydroteasterone. 3-Dehydro-6-deoxoteasterone + 2 Oxygen + 2 [Reduced NADPH---hemoprotein reductase] <=> 3-Dehydroteasterone + 3 H2O + 2 [Oxidized NADPH---hemoprotein reductase] (R07457, EC 1.14.14.179). Catalysed by brassinosteroid 6-oxygenase: 108837548; brassinosteroid 6-oxygenase / brassinolide synthase: 108807315, 108825972, 108849348.
  Castasterone => Brassinolide. Castasterone + [Reduced NADPH---hemoprotein reductase] + Oxygen <=> Brassinolide + [Oxidized NADPH---hemoprotein reductase] + 2 H2O (R07471, EC 1.14.14.180). Catalysed by brassinosteroid 6-oxygenase / brassinolide synthase: 108807315, 108825972, 108849348.
  Brassinolide <=> 26-Hydroxybrassinolide (R09762, EC 1.14.-.-). Catalysed by PHYB activation tagged suppressor 1: 108809222.
  Castasterone <=> 26-Hydroxycastasterone (R09761, EC 1.14.-.-). Catalysed by PHYB activation tagged suppressor 1: 108809222.
  Typhasterol => 7-Oxatyphasterol. Typhasterol + [Reduced NADPH---hemoprotein reductase] + Oxygen <=> 7-Oxatyphasterol + [Oxidized NADPH---hemoprotein reductase] + 2 H2O (R08841, EC 1.14.14.180). Catalysed by brassinosteroid 6-oxygenase / brassinolide synthase: 108807315, 108825972, 108849348.
  6-Deoxoteasterone => Teasterone. 6-Deoxoteasterone + 2 Oxygen + 2 [Reduced NADPH---hemoprotein reductase] <=> Teasterone + 3 H2O + 2 [Oxidized NADPH---hemoprotein reductase] (R07455, EC 1.14.14.179). Catalysed by brassinosteroid 6-oxygenase: 108837548; brassinosteroid 6-oxygenase / brassinolide synthase: 108807315, 108825972, 108849348.
  Teasterone => 7-Oxateasterone. Teasterone + [Reduced NADPH---hemoprotein reductase] + Oxygen <=> 7-Oxateasterone + [Oxidized NADPH---hemoprotein reductase] + 2 H2O (R08840, EC 1.14.14.180). Catalysed by brassinosteroid 6-oxygenase / brassinolide synthase: 108807315, 108825972, 108849348.
  6-Deoxoteasterone <=> 3-Dehydro-6-deoxoteasterone. 6-Deoxoteasterone + [Reduced NADPH---hemoprotein reductase] + Oxygen <=> 3-Dehydro-6-deoxoteasterone + [Oxidized NADPH---hemoprotein reductase] + 2 H2O (R12965, EC 1.14.19.79). Catalysed by 3beta,22alpha-dihydroxysteroid 3-dehydrogenase: 108816976, 108841893, 108845671.
  3-epi-6-Deoxocathasterone => 6-Deoxotyphasterol. 3-epi-6-Deoxocathasterone + [Reduced NADPH---hemoprotein reductase] + Oxygen <=> 6-Deoxotyphasterol + [Oxidized NADPH---hemoprotein reductase] + H2O (R07792, EC 1.14.14.147). Catalysed by 3-epi-6-deoxocathasterone 23-monooxygenase: 108839589, 108849049, 130502480, 130505171; 3-epi-6-deoxocathasterone 23-monooxygenase: 108805921, 108857636.
  6-Deoxotyphasterol => Typhasterol. 6-Deoxotyphasterol + 2 Oxygen + 2 [Reduced NADPH---hemoprotein reductase] <=> Typhasterol + 3 H2O + 2 [Oxidized NADPH---hemoprotein reductase] (R07458, EC 1.14.14.179). Catalysed by brassinosteroid 6-oxygenase: 108837548; brassinosteroid 6-oxygenase / brassinolide synthase: 108807315, 108825972, 108849348.
  Campestanol => 6-Deoxocathasterone. Campestanol + Oxygen + [Reduced NADPH---hemoprotein reductase] <=> 6-Deoxocathasterone + [Oxidized NADPH---hemoprotein reductase] + H2O (R07454, EC 1.14.14.178). Catalysed by steroid 22S-hydroxylase: 108809973, 108826420; steroid 22S-hydroxylase: 108816728, 108841135.
  6-Oxocampestanol => Cathasterone. 6-Oxocampestanol + Oxygen + NADPH <=> Cathasterone + NADP+ + H2O (R07430, EC 1.14.13.-). Catalysed by steroid 22S-hydroxylase: 108809973, 108826420.
  Cathasterone => Teasterone. Cathasterone + Oxygen + Reduced acceptor <=> Teasterone + H2O + Acceptor (R07431, EC 1.14.-.-). Catalysed by 3-epi-6-deoxocathasterone 23-monooxygenase: 108839589, 108849049, 130502480, 130505171; 3-epi-6-deoxocathasterone 23-monooxygenase: 108805921, 108857636.
  Campest-4-en-3-one => (22S)-22-Hydroxycampest-4-en-3-one. Campest-4-en-3-one + Oxygen + [Reduced NADPH---hemoprotein reductase] <=> (22S)-22-Hydroxycampest-4-en-3-one + [Oxidized NADPH---hemoprotein reductase] + H2O (R07452, EC 1.14.14.178). Catalysed by steroid 22S-hydroxylase: 108809973, 108826420; steroid 22S-hydroxylase: 108816728, 108841135.
  (22S)-22-Hydroxycampest-4-en-3-one => (22R,23R)-22,23-Dihydroxy-campest-4-en-3-one. (22S)-22-Hydroxycampest-4-en-3-one + [Reduced NADPH---hemoprotein reductase] + Oxygen <=> (22R,23R)-22,23-Dihydroxy-campest-4-en-3-one + [Oxidized NADPH---hemoprotein reductase] + H2O (R07787, EC 1.14.14.147). Catalysed by 3-epi-6-deoxocathasterone 23-monooxygenase: 108839589, 108849049, 130502480, 130505171; 3-epi-6-deoxocathasterone 23-monooxygenase: 108805921, 108857636.
  22alpha-Hydroxy-campesterol => (22R,23R)-22,23-Dihydroxycampesterol. 22alpha-Hydroxy-campesterol + [Reduced NADPH---hemoprotein reductase] + Oxygen <=> (22R,23R)-22,23-Dihydroxycampesterol + [Oxidized NADPH---hemoprotein reductase] + H2O (R07786, EC 1.14.14.147). Catalysed by 3-epi-6-deoxocathasterone 23-monooxygenase: 108839589, 108849049, 130502480, 130505171; 3-epi-6-deoxocathasterone 23-monooxygenase: 108805921, 108857636.
